One subsystem of EMBL GEMs Pseudomonas pohangensis DSM 17875, a genome-scale metabolic model of Pseudomonas pohangensis DSM 17875: 5 reactions and 3 genes.
The model file names no subsystems; reactions are grouped by the subsystem or pathway that their identifiers have in BiGG, VMH, KEGG or MetaCyc, so a group may be only a fragment of its pathway.

1. Acyl Carrier Protein Synthase, EC 3.6.1.-
   CoA + H2O => 2 H+ + Pantetheine 4'-phosphate + Adenosine 3',5'-bisphosphate  (cytosol)
   Genes: WP_090195395.1

2. Hydroxymethylpyrimidine kinase (CTP)
   4-Amino-5-hydroxymethyl-2-methylpyrimidine + CTP => 4-Amino-2-methyl-5-phosphomethylpyrimidine + CDP + H+  (cytosol)
   Genes: WP_090196525.1

3. Hydroxymethylpyrimidine kinase (UTP)
   4-Amino-5-hydroxymethyl-2-methylpyrimidine + UTP => 4-Amino-2-methyl-5-phosphomethylpyrimidine + H+ + UDP  (cytosol)
   Genes: WP_090196525.1

4. Hydroxymethylpyrimidine kinase (GTP)
   4-Amino-5-hydroxymethyl-2-methylpyrimidine + GTP => 4-Amino-2-methyl-5-phosphomethylpyrimidine + GDP + H+  (cytosol)
   Genes: WP_090196525.1

5. Phosphopantothenate-cysteine ligase, EC 6.3.2.5
   D-4'-Phosphopantothenate + CTP + L-Cysteine => N-((R)-4-Phosphopantothenoyl)-L-cysteine + CDP + H+ + Phosphate  (cytosol)
   Genes: WP_090198310.1

Subsystem: Vitamins and Cofactor Biosynthesis